RNA biosynthesis > organelle machinery > RNA polymerase activities > nuclear-encoded organellar RNA polymerase (NEP)
Oropetium thomaeum, MapMan bin assignment (PLAZA 5.0)

Identifier: 15.6.1.1
Parent bin: RNA biosynthesis > organelle machinery > RNA polymerase activities

Genes assigned to this bin (3):
- Ot_Chr2_gn32283
- Ot_Chr2_g15738
- Ot_Chr2_g25257
